Cell cycle organisation > DNA replication > elongation > DNA polymerase delta complex > component POLD1
Populus trichocarpa, MapMan bin assignment (PLAZA 5.0)

Identifier: 13.2.3.2.1
Parent bin: Cell cycle organisation > DNA replication > elongation > DNA polymerase delta complex

Genes assigned to this bin (1):
- LOC7466858 (DNA polymerase delta catalytic subunit)
